Organism: Alkalithermobacter paradoxus. Proteins placed by automatic annotation (unreviewed entries).

Member: 8-amino-7-oxononanoate synthase (EC 2.3.1.47). Genes: CLOTH_00040 (A0A1V4I9Q3)
  6-carboxyhexanoyl-[ACP] + L-alanine + H(+) = (8S)-8-amino-7-oxononanoate + holo-[ACP] + CO2 [RHEA:42288]

Pathway: biotin biosynthesis (cofactor biosynthesis) in Alkalithermobacter paradoxus.
